Organism: Coffea canephora
Source: MapMan bin assignment (PLAZA 5.0)

Genes assigned to this bin (1):
- Cc02_g18640

MapMan bin: Protein modification > targeting peptide maturation > mitochondrion > targeting peptid degrading peptidase (PreP)
Identifier: 18.11.2.6
Parent bin: Protein modification > targeting peptide maturation > mitochondrion
